MapMan bin: RNA processing > RNA modification > thiolation > CTU1-URM1 pathway > mercaptopyruvate sulfurtransferase (MST/RDH)
Species: Utricularia gibba
Database: MapMan bin assignment (PLAZA 5.0)
Identifier: 16.5.5.1.1
Parent bin: RNA processing > RNA modification > thiolation > CTU1-URM1 pathway

Genes assigned to this bin (2):
- unitig_578.g16333
- unitig_8.g4750
